Organism: Streptococcus pseudoporcinus LQ 940-04. Proteins placed by automatic annotation (unreviewed entries).

Member: fructose-bisphosphatase (EC 3.1.3.11). Genes: fbp (STRPS_0081, G5K6J4)
  beta-D-fructose 1,6-bisphosphate + H2O = beta-D-fructose 6-phosphate + phosphate [RHEA:11064]
Member: glucose-6-phosphate isomerase (EC 5.3.1.9). Genes: pgi (STRPS_1103, G5K796)
  alpha-D-glucose 6-phosphate = beta-D-fructose 6-phosphate [RHEA:11816]
Member: triose-phosphate isomerase (EC 5.3.1.1). Genes: tpiA_2 (STRPS_1682, G5KBG1)
  D-glyceraldehyde 3-phosphate = dihydroxyacetone phosphate [RHEA:18585]
Member: phosphoenolpyruvate carboxykinase (ATP) (EC 4.1.1.49). Genes: STRPS_1226 (G5K7R7)
  oxaloacetate + ATP = phosphoenolpyruvate + ADP + CO2 [RHEA:18617]
Member: L-serine ammonia-lyase (EC 4.3.1.17). Genes: sdaAB (STRPS_0988, G5K7E5)
  L-serine = pyruvate + NH4(+) [RHEA:19169]

Pathway: gluconeogenesis (carbohydrate biosynthesis) in Streptococcus pseudoporcinus LQ 940-04.
